# Vesicle trafficking > endocytic trafficking > Retromer-mediated protein recycling > BLOC-1 regulatory complex > component BLOS2

Organism: Elaeis guineensis
Source: MapMan bin assignment (PLAZA 5.0)

Genes assigned to this bin (2):
- p5.00_sc00044_p0132
- p5.00_sc00019_p0042

Identifier: 22.4.2.4.2
Parent bin: Vesicle trafficking > endocytic trafficking > Retromer-mediated protein recycling > BLOC-1 regulatory complex
